Fatty acid beta-oxidation in Kolteria novifilia

Class: Lipid metabolism. Proteins placed by automatic annotation (unreviewed entries).

Member: 3-hydroxyacyl-CoA dehydrogenase (EC 1.1.1.35). Genes: fadJ (Pan216_35980, A0A518B6X2), fadB (Pan216_41170, A0A518B8E3)
  a (3S)-3-hydroxyacyl-CoA + NAD(+) = a 3-oxoacyl-CoA + NADH + H(+) [RHEA:22432]
